5-phospho-alpha-D-ribose 1-diphosphate biosynthesis in Halorientalis persicus

Class: Metabolic intermediate biosynthesis. Proteins placed by automatic annotation (unreviewed entries).

Sub-pathway: 5-phospho-alpha-D-ribose 1-diphosphate from D-ribose 5-phosphate (route I)
Step 1 of 1: ribose-phosphate diphosphokinase (EC 2.7.6.1). Genes: prs (SAMN05216388_1003210, A0A1H8GVJ5)
  D-ribose 5-phosphate + ATP = 5-phospho-alpha-D-ribose 1-diphosphate + AMP + H(+) [RHEA:15609]
